Sphingomonas sp. ABOJV
======================

Carbohydrate-active enzymes of this genome, by CAZy family (locus or protein name [GenBank protein]).
Taxonomy ID: 1920127
Lineage: cellular organisms; Bacteria; Pseudomonadati; Pseudomonadota; Alphaproteobacteria; Sphingomonadales; Sphingomonadaceae; Sphingomonas
Glycoside Hydrolases (GH) in 60 proteins; GlycosylTransferases (GT) in 38 proteins; Polysaccharide Lyases (PL) in 9 proteins; Carbohydrate Esterases (CE) in 4 proteins; Carbohydrate-Binding Modules (CBM) in 4 proteins

GH3 (8): BRX40_12280 [APR53104.1]; BRX40_10985 [APR54977.1]; BRX40_17330 [APR53937.1]; BRX40_19090 [APR54234.1]; BRX40_08980 [APR52549.1]; BRX40_12335 [APR53111.1]; BRX40_04225 [APR51750.1]; BRX40_17125 [APR53901.1]
GH6 (1): BRX40_08990 [APR54916.1]
GH13 (2): BRX40_07210 [APR52246.1]; BRX40_07215 [APR52247.1]
GH16 (1): BRX40_17135 [APR53903.1]
GH18 (1): BRX40_06935 [APR52203.1]
GH20 (2): BRX40_06780 [APR52178.1]; BRX40_06940 [APR52204.1]
GH23 (9): BRX40_21135 [APR54594.1]; BRX40_06495 [APR52128.1]; BRX40_02040 [APR51371.1]; BRX40_14465 [APR53474.1]; BRX40_03185 [APR51570.1]; BRX40_15315 [APR55086.1]; BRX40_22605 [APR55387.1]; BRX40_06070 [APR52056.1]; BRX40_00115 [APR51044.1]
GH24 (1): BRX40_13890 [APR53373.1]
GH25 (1): BRX40_07585 [APR52308.1]
GH28 (3): BRX40_01325 [APR51250.1]; BRX40_01300 [APR54740.1]; BRX40_05330 [APR51934.1]
GH29 (2): BRX40_01455 [APR54746.1]; BRX40_05340 [APR51936.1]
GH30 (1): BRX40_17320 [APR53935.1]
GH31 (1): BRX40_04235 [APR51751.1]
GH33 (1): BRX40_04735 [APR51829.1]
GH37 (1): BRX40_11920 [APR53042.1]
GH42 (2): BRX40_01475 [APR51274.1]; BRX40_01480 [APR51275.1]
GH43+CBM32 (1): BRX40_04210 [APR51748.1]
GH43+CBM91 (1): BRX40_21655 [APR54686.1]
GH78 (2): BRX40_10955 [APR52872.1]; BRX40_01495 [APR51278.1]
GH79 (1): BRX40_05350 [APR51938.1]
GH95 (1): BRX40_05355 [APR51939.1]
GH97 (1): BRX40_07220 [APR54873.1]
GH102 (1): BRX40_10820 [APR52851.1]
GH103 (1): BRX40_13995 [APR55044.1]
GH105 (1): BRX40_06970 [APR52209.1]
GH106 (1): BRX40_01430 [APR51267.1]
GH108 (1): BRX40_19760 [APR54352.1]
GH130 (4): BRX40_08205 [APR52417.1]; BRX40_22270 [APR55329.1]; BRX40_22995 [APR55450.1]; BRX40_02235 [APR51401.1]
GH137 (1): BRX40_01465 [APR54747.1]
GH140 (1): BRX40_01520 [APR51283.1]
GH141 (1): BRX40_01310 [APR51248.1]
GH144 (1): BRX40_04215 [APR54799.1]
GH146 (1): BRX40_01410 [APR51263.1]
GH148 (1): BRX40_01460 [APR51272.1]
GH171 (1): BRX40_10035 [APR52719.1]
GT2 (5): BRX40_12795 [APR53185.1]; BRX40_20525 [APR54492.1]; BRX40_13570 [APR53318.1]; BRX40_15895 [APR53709.1]; BRX40_11785 [APR53019.1]
GT4 (21): BRX40_18815 [APR54190.1]; BRX40_02860 [APR51511.1]; BRX40_19670 [APR54335.1]; BRX40_02875 [APR54774.1]; BRX40_17170 [APR53910.1]; BRX40_20845 [APR55224.1]; BRX40_15950 [APR53717.1]; BRX40_08200 [APR52416.1]; BRX40_22265 [APR55328.1]; BRX40_13405 (fragment) [APR53288.1]; BRX40_11055 [APR54979.1]; BRX40_07660 [APR52320.1]; BRX40_20850 [APR54544.1]; BRX40_15945 [APR55102.1]; BRX40_23320 [APR55499.1]; BRX40_15980 [APR55105.1]; BRX40_15955 [APR53718.1]; BRX40_09830 [APR54941.1]; BRX40_15370 [APR53617.1]; BRX40_11870 [APR53034.1]; BRX40_13395 (fragment) [APR53286.1]
GT28 (1): BRX40_19175 [APR54250.1]
GT39 (1): BRX40_20515 [APR54490.1]
GT51 (5): BRX40_04900 [APR54821.1]; BRX40_03590 [APR54787.1]; BRX40_05875 [APR52028.1]; BRX40_11490 [APR54982.1]; BRX40_01195 [APR51229.1]
GT118 (1): BRX40_20865 [APR54547.1]
GT119 (2): BRX40_13015 [APR53221.1]; BRX40_19180 [APR54251.1]
GT121 (1): BRX40_19675 [APR54336.1]
GTnc (1): BRX40_20880 [APR54550.1]
PL1 (4): BRX40_01550 [APR51289.1]; BRX40_15910 [APR55100.1]; BRX40_16045 [APR53731.1]; BRX40_16005 [APR53724.1]
PL6 (1): BRX40_02305 [APR51414.1]
PL10 (1): BRX40_21635 [APR54683.1]
PL17 (1): BRX40_02300 [APR51413.1]
PL38 (2): BRX40_06985 [APR52211.1]; BRX40_06990 [APR54870.1]
CE2 (1): BRX40_06880 [APR52196.1]
CE9 (1): BRX40_06895 [APR52199.1]
CE12 (1): BRX40_02285 [APR51410.1]
CE15 (1): BRX40_05345 [APR51937.1]
CBM50+CBM50 (1): BRX40_14795 [APR53524.1]
CBM85 (1): BRX40_13605 (fragment) [APR53325.1]